One subsystem of Path2Models BMID000000140710, a genome-scale metabolic model of Shigella boydii serotype 18 (strain CDC 3083-94 / BS512): 1 reaction and 1 gene.
The model assigns no subsystems; reactions are grouped by the KEGG pathway of their KEGG reaction, so a group may be only a fragment of its pathway. Arrows are two-way because the pipeline did not curate directions.

reaction | equation | compartment | EC | gene rule | PMID
Acetyl-CoA:acetyl-CoA C-acetyltransferase | CoA + acetoacetyl-CoA(4-) ⇌ 2 acetyl-CoA(4-) | intracellular | 2.3.1.16, 2.3.1.9 | SbBS512_E3016 | -

Subsystem: Synthesis and degradation of ketone bodies